AGORA2 Staphylococcus arlettae CVD059: Transport, extracellular (part 3 of 3)
Organism: Staphylococcus arlettae CVD059
514 reactions and 152 genes.

340. beta-glucuronidase reaction product export O-Desmethylgalantamine (ODSM_GLTMNte)
   O-Desmethylgalantamine [cytosol] -> O-Desmethylgalantamine [extracellular space]

341. transport of D-Glucuronate Etravarine Monohydroxylated Glucuronide (M7) (OH_ETR_GLCt)
   Etravarine Monohydroxylated Glucuronide (M7) [extracellular space] -> Etravarine Monohydroxylated Glucuronide (M7) [cytosol]
   Genes: 1212545.3.1249_58.peg

342. beta-glucuronidase reaction product export Etravarine Monohydroxylated (M1  M2  M3) (OH_ETRte)
   Etravarine Monohydroxylated (M1, M2, M3) [cytosol] -> Etravarine Monohydroxylated (M1, M2, M3) [extracellular space]

343. transport of D-Glucuronate Phenobarbital O-Glucuronide (OH_PBL_GLCt)
   Phenobarbital O-Glucuronide [extracellular space] -> Phenobarbital O-Glucuronide [cytosol]
   Genes: 1212545.3.1249_58.peg

344. beta-glucuronidase reaction product export P-Hydroxyphenobarbital (OH_PBLte)
   P-Hydroxyphenobarbital [cytosol] -> P-Hydroxyphenobarbital [extracellular space]

345. Oxalate secretion by diffusion (OXAte)
   oxalate(2-) [cytosol] -> oxalate(2-) [extracellular space]

346. Lead (Pb+2) ABC transporter (PBt)
   ATP [cytosol] + H2O [cytosol] + Lead [cytosol] -> ADP [cytosol] + H+ [cytosol] + Lead [extracellular space] + phosphate [cytosol]
   Genes: g.25560.CDS.1340 or g.25560.CDS.169 or g.25560.CDS.2139

347. transport of D-Glucuronate 3-(3-hydroxyphenyl)propionate glucuronide (PHPPA_GLCt)
   3-(3-Hydroxyphenyl)Propionate Glucuronide [extracellular space] -> 3-(3-Hydroxyphenyl)Propionate Glucuronide [cytosol]
   Genes: 1212545.3.1249_58.peg

348. beta-glucuronidase reaction product export 3-(3-hydroxyphenyl)propionate (PHPPAte)
   p-hydroxyphenylpropionic acid [cytosol] -> p-hydroxyphenylpropionic acid [extracellular space]

349. transport of D-Glucuronate Phenacetin Glucuronide (PHTN_GLCt)
   Phenacetin Glucuronide [extracellular space] -> Phenacetin Glucuronide [cytosol]
   Genes: 1212545.3.1249_58.peg

350. phosphate transport via ABC system (PIabc), EC 3.6.3.27
   ATP [cytosol] + H2O [cytosol] + phosphate [extracellular space] -> ADP [cytosol] + H+ [cytosol] + 2 phosphate [cytosol]
   Genes: g.25560.CDS.2506 and (g.25560.CDS.2179 or g.25560.CDS.2100) and (g.25560.CDS.2422 or g.25560.CDS.2169) and g.25560.CDS.2449

351. PIt6b irreversible (PIt6bi)
   H+ [extracellular space] + phosphate [extracellular space] -> H+ [cytosol] + phosphate [cytosol]
   Genes: g.25560.CDS.134

352. PIt7ir
   3 Sodium [extracellular space] + phosphate [extracellular space] -> 3 Sodium [cytosol] + phosphate [cytosol]
   Genes: g.25560.CDS.1396

353. Pantothenate sodium symporter (PNTOt4)
   Sodium [extracellular space] + (R)-Pantothenate [extracellular space] -> Sodium [cytosol] + (R)-Pantothenate [cytosol]
   Genes: 1212545.3.1131_1.peg

354. Diphosphate export via proton symport (PPIt2e)
   H+ [cytosol] + Diphosphate [cytosol] -> H+ [extracellular space] + Diphosphate [extracellular space]
   Genes: g.25560.CDS.134

355. transport of D-Glucuronate Probenecid Acyl Beta-D-Glucuronide (PROB_GLCt)
   Probenecid Acyl Beta-D-Glucuronide [extracellular space] -> Probenecid Acyl Beta-D-Glucuronide [cytosol]
   Genes: 1212545.3.1249_58.peg

356. beta-glucuronidase reaction product export Probenecid (PROBte)
   Probenecid [cytosol] -> Probenecid [extracellular space]

357. transport of D-Glucuronate Prontosil Glucuronide (PRONT_GLCt)
   Prontosil Glucuronide [extracellular space] -> Prontosil Glucuronide [cytosol]
   Genes: 1212545.3.1249_58.peg

358. beta-glucuronidase reaction product export Prontosil (PRONTte)
   Prontosil [cytosol] -> Prontosil [extracellular space]

359. Transport of Proline via Pat4 (PROPAT4te)
   L-proline [extracellular space] <-> L-proline [cytosol]
   Genes: g.25560.CDS.2452 or g.25560.CDS.411

360. transport of D-Glucuronate Propranolol Glucuronide (PROPL_GLCt)
   Propranolol Glucuronide [extracellular space] -> Propranolol Glucuronide [cytosol]
   Genes: 1212545.3.1249_58.peg

361. beta-glucuronidase reaction product export Propranolol (PROPLte)
   Propranolol [cytosol] -> Propranolol [extracellular space]

362. L-proline transport via ABC system (PROabc)
   ATP [cytosol] + H2O [cytosol] + L-proline [extracellular space] -> ADP [cytosol] + H+ [cytosol] + phosphate [cytosol] + L-proline [cytosol]
   Genes: g.25560.CDS.22

363. L proline transport in via proton symport (PROt2)
   H+ [extracellular space] + L-proline [extracellular space] -> H+ [cytosol] + L-proline [cytosol]
   Genes: g.25560.CDS.2452 or g.25560.CDS.411

364. Na+/Proline-L Symporter (PROt4)
   Sodium [extracellular space] + L-proline [extracellular space] -> Sodium [cytosol] + L-proline [cytosol]
   Genes: g.25560.CDS.1113

365. transport of D-Glucuronate Paroxetine Mii Glucuronide (PRX_MII_GLCt)
   Paroxetine Mii Glucuronide [extracellular space] -> Paroxetine Mii Glucuronide [cytosol]
   Genes: 1212545.3.1249_58.peg

366. beta-glucuronidase reaction product export Paroxetine Mii (PRX_MIIte)
   Paroxetine Mii [cytosol] -> Paroxetine Mii [extracellular space]

367. transport of D-Glucuronate Paroxetine Mi Glucuronide (PRX_MI_GLCt)
   Paroxetine Mi Glucuronide [extracellular space] -> Paroxetine Mi Glucuronide [cytosol]
   Genes: 1212545.3.1249_58.peg

368. beta-glucuronidase reaction product export Paroxetine Mi (PRX_MIte)
   Paroxetine Mi [cytosol] -> Paroxetine Mi [extracellular space]

369. Putrescine-ABC transport (PTRCabc), EC 3.6.3.31
   ATP [cytosol] + H2O [cytosol] + Putrescine [extracellular space] -> ADP [cytosol] + H+ [cytosol] + phosphate [cytosol] + Putrescine [cytosol]
   Genes: unknown genes and g.25560.CDS.2321 and g.25560.CDS.2002 and g.25560.CDS.2363 and g.25560.CDS.2162

370. transport of D-Glucuronate pitavastatin-glucuronide (PTVSTGLUCt)
   pitavastatin-glucuronide [extracellular space] -> pitavastatin-glucuronide [cytosol]
   Genes: 1212545.3.1249_58.peg

371. beta-glucuronidase reaction product export pitavastatin (PTVSTte)
   pitavastatin [cytosol] -> pitavastatin [extracellular space]

372. transport of D-Glucuronate pravastatin glucuronide (PVSGLUCt)
   pravastatin glucuronide [extracellular space] -> pravastatin glucuronide [cytosol]
   Genes: 1212545.3.1249_58.peg

373. beta-glucuronidase reaction product export pravastatin (PVSte)
   pravastatin [cytosol] -> pravastatin [extracellular space]

374. Pyridoxamine transport via ECF transporter (PYDAMabc)
   ATP [cytosol] + H2O [cytosol] + Pyridoxamine [extracellular space] -> ADP [cytosol] + H+ [cytosol] + phosphate [cytosol] + Pyridoxamine [cytosol]

375. Pyridoxine transport via ECF transporter (PYDXNabc)
   ATP [cytosol] + H2O [cytosol] + Pyridoxine [extracellular space] -> ADP [cytosol] + H+ [cytosol] + phosphate [cytosol] + Pyridoxine [cytosol]

376. Pyridoxal transport via ECF transporter (PYDXabc)
   ATP [cytosol] + H2O [cytosol] + Pyridoxal [extracellular space] -> ADP [cytosol] + H+ [cytosol] + phosphate [cytosol] + Pyridoxal [cytosol]

377. transport of D-Glucuronate Lactam N-Glucuronide Of R406 (R406_GLCt)
   Lactam N-Glucuronide Of R406 [extracellular space] -> Lactam N-Glucuronide Of R406 [cytosol]
   Genes: 1212545.3.1249_58.peg

378. beta-glucuronidase reaction product export R406 (R406te)
   R406 [cytosol] -> R406 [extracellular space]

379. transport of D-Glucuronate Glucuronide R529 (R529_GLCt)
   Glucuronide R529 [extracellular space] -> Glucuronide R529 [cytosol]
   Genes: 1212545.3.1249_58.peg

380. beta-glucuronidase reaction product export R529 (R529te)
   R529 [cytosol] -> R529 [extracellular space]

381. raffinose transport via ABC system (import) (RAFFabc)
   ATP [cytosol] + H2O [cytosol] + Raffinose [extracellular space] -> ADP [cytosol] + H+ [cytosol] + phosphate [cytosol] + Raffinose [cytosol]

382. Transport of regorafenib-glucuronide (REGFNB_GLCt)
   regorafenib-N-ß-glucuronide [extracellular space] -> regorafenib-N-ß-glucuronide [cytosol]
   Genes: 1212545.3.1249_58.peg

383. beta-glucuronidase reaction product export regorafenib (REGFNBte)
   Regorafenib [cytosol] -> Regorafenib [extracellular space]

384. transport of D-Glucuronate Repaglinide Acyl-Beta-D-Glucuronide (REP_GLCt)
   Repaglinide Acyl-Beta-D-Glucuronide [extracellular space] -> Repaglinide Acyl-Beta-D-Glucuronide [cytosol]
   Genes: 1212545.3.1249_58.peg

385. beta-glucuronidase reaction product export Repaglinide (REPte)
   Repaglinide [cytosol] -> Repaglinide [extracellular space]

386. riboflavin transport in via proton symport reversible (RIBFLVt2r)
   H+ [extracellular space] + Riboflavin [extracellular space] <-> H+ [cytosol] + Riboflavin [cytosol]
   Genes: g.25560.CDS.2370

387. Riboflavin Transport (ATP Dependent) (RIBFLVt3)
   ATP [cytosol] + H2O [cytosol] + Riboflavin [extracellular space] -> ADP [cytosol] + H+ [cytosol] + phosphate [cytosol] + Riboflavin [cytosol]
   Genes: 1212545.3.2512.peg

388. transport of D-Glucuronate SKF 104557 Carbamyl Glucuronide (RPN_104557_CB_GLCt)
   SKF 104557 Carbamyl Glucuronide [extracellular space] -> SKF 104557 Carbamyl Glucuronide [cytosol]
   Genes: 1212545.3.1249_58.peg

389. beta-glucuronidase reaction product export SKF 104557  (N-Despropyl Ropinirole) (RPN_104557te)
   SKF 104557 (N-Despropyl Ropinirole) [cytosol] -> SKF 104557 (N-Despropyl Ropinirole) [extracellular space]

390. transport of D-Glucuronate SKF 96990 Glucuronide (RPN_96990_GLCt)
   SKF 96990 Glucuronide [extracellular space] -> SKF 96990 Glucuronide [cytosol]
   Genes: 1212545.3.1249_58.peg

391. beta-glucuronidase reaction product export SKF 96990 (RPN_96990te)
   SKF 96990 [cytosol] -> SKF 96990 [extracellular space]

392. transport of D-Glucuronate SKF 89124 Glucuronide (RPN_OH_GLCt)
   SKF 89124 Glucuronide [extracellular space] -> SKF 89124 Glucuronide [cytosol]
   Genes: 1212545.3.1249_58.peg

393. beta-glucuronidase reaction product export Hydroxy Ropinirole (RPN_OHte)
   Hydroxy Ropinirole [cytosol] -> Hydroxy Ropinirole [extracellular space]

394. transport of D-Glucuronate rosuvastatin-glucuronide (RSVGLUCt)
   rosuvastatin-glucuronide [extracellular space] -> rosuvastatin-glucuronide [cytosol]
   Genes: 1212545.3.1249_58.peg

395. beta-glucuronidase reaction product export rosuvastatin (RSVte)
   rosuvastatin [cytosol] -> rosuvastatin [extracellular space]

396. transport of D-Glucuronate R-6-Hydroxywarfarin Glucuronate (R_6OH_WARF_GLCt)
   R-6-Hydroxywarfarin Glucuronate [extracellular space] -> R-6-Hydroxywarfarin Glucuronate [cytosol]
   Genes: 1212545.3.1249_58.peg

397. beta-glucuronidase reaction product export R-6-Hydroxywarfarin (R_6OH_WARFte)
   R-6-Hydroxywarfarin [cytosol] -> R-6-Hydroxywarfarin [extracellular space]

398. transport of D-Glucuronate R-7-Hydroxy Warfarin Glucuronate (R_7OH_WARF_GLCt)
   R-7-Hydroxy Warfarin Glucuronate [extracellular space] -> R-7-Hydroxy Warfarin Glucuronate [cytosol]
   Genes: 1212545.3.1249_58.peg

399. beta-glucuronidase reaction product export R-7-Hydroxywarfarin (R_7OH_WARFte)
   R-7-Hydroxywarfarin [cytosol] -> R-7-Hydroxywarfarin [extracellular space]

400. transport of D-Glucuronate R-8-Hydroxywarfarin Glucuronate (R_8OH_WARF_GLCt)
   R-8-Hydroxywarfarin Glucuronate [extracellular space] -> R-8-Hydroxywarfarin Glucuronate [cytosol]
   Genes: 1212545.3.1249_58.peg

401. beta-glucuronidase reaction product export R-8-Hydroxywarfarin (R_8OH_WARFte)
   R-8-Hydroxywarfarin [cytosol] -> R-8-Hydroxywarfarin [extracellular space]

402. salicin transport via PEP:Pyr PTS (SALCpts)
   Phosphoenolpyruvate [cytosol] + Salicin [extracellular space] -> Pyruvate [cytosol] + Salicin 6-phosphate [cytosol]
   Genes: g.25560.CDS.1689 and g.25560.CDS.1689 and g.25560.CDS.2125 and g.25560.CDS.1689 and g.25560.CDS.2407

403. D sorbitol transport via PEPPyr PTS (SBTpts)
   Phosphoenolpyruvate [cytosol] + D-glucitol [extracellular space] -> Pyruvate [cytosol] + D-Sorbitol 6-phosphate [cytosol]
   Genes: unknown genes and g.25560.CDS.2407 and g.25560.CDS.2125 and unknown gene

404. beta-glucuronidase reaction product export Sb-611855 (Intermediate Of M3) (SB_611855te)
   Sb-611855 (Intermediate Of M3) [cytosol] -> Sb-611855 (Intermediate Of M3) [extracellular space]

405. beta-glucuronidase reaction product export Sb_Y (Intermediate Of M4) (SB_Yte)
   Sb_Y (Intermediate Of M4) [cytosol] -> Sb_Y (Intermediate Of M4) [extracellular space]

406. transport of D-Glucuronate SCH 488128 (SCH_488128t)
   SCH 488128 [extracellular space] -> SCH 488128 [cytosol]
   Genes: 1212545.3.1249_58.peg

407. transport of D-Glucuronate SCH 57871 Glucuronide (SCH_57871_GLCt)
   SCH 57871 Glucuronide [extracellular space] -> SCH 57871 Glucuronide [cytosol]
   Genes: 1212545.3.1249_58.peg

408. beta-glucuronidase reaction product export SCH 57871 (SCH_57871te)
   SCH 57871 [cytosol] -> SCH 57871 [extracellular space]

409. L-serine reversible transport via proton symport (SERt2r)
   H+ [extracellular space] + L-serine [extracellular space] <-> H+ [cytosol] + L-serine [cytosol]
   Genes: g.25560.CDS.1890 or g.25560.CDS.471 or g.25560.CDS.204

410. transport of D-Glucuronate Nw 1689 Acyl Glucuronide (SFND_1689_GLCt)
   Nw 1689 Acyl Glucuronide [extracellular space] -> Nw 1689 Acyl Glucuronide [cytosol]
   Genes: 1212545.3.1249_58.peg

411. beta-glucuronidase reaction product export Nw 1689 (N-Dealkylated Safinamide) (SFND_1689te)
   Nw 1689 (N-Dealkylated Safinamide) [cytosol] -> Nw 1689 (N-Dealkylated Safinamide) [extracellular space]

412. transport of D-Glucuronate Sulfathiazole Glucuronide (SFTZ_GLCt)
   Sulfathiazole Glucuronide [extracellular space] -> Sulfathiazole Glucuronide [cytosol]
   Genes: 1212545.3.1249_58.peg

413. beta-glucuronidase reaction product export Sulfathiazole (SFTZte)
   Sulfathiazole [cytosol] -> Sulfathiazole [extracellular space]

414. transport of D-Glucuronate simvastatin-acyl-glucuronide (SIMVGLUCt)
   simvastatin-acyl-glucuronide [extracellular space] -> simvastatin-acyl-glucuronide [cytosol]
   Genes: 1212545.3.1249_58.peg

415. transport of D-Glucuronate 2-Sulfamoylacetylphenol Glucuronide (SMAP_GLCt)
   2-Sulfamoylacetylphenol Glucuronide [extracellular space] -> 2-Sulfamoylacetylphenol Glucuronide [cytosol]
   Genes: 1212545.3.1249_58.peg

416. beta-glucuronidase reaction product export 2-Sulfamoylacetylphenol (SMAPte)
   2-Sulfamoylacetylphenol [cytosol] -> 2-Sulfamoylacetylphenol [extracellular space]

417. beta-glucuronidase reaction product export simvastatin dihydroxy acid form (SMVACIDte)
   simvastatin dihydroxy acid form [cytosol] -> simvastatin dihydroxy acid form [extracellular space]

418. transport of D-Glucuronate SN38 glucuronide (SN38Gt)
   SN38 glucuronide [extracellular space] -> SN38 glucuronide [cytosol]
   Genes: 1212545.3.1249_58.peg

419. beta-glucuronidase reaction product export SN-38 (active metabolite of irinotecan) (SN38te)
   SN-38 [cytosol] -> SN-38 [extracellular space]

420. sulfate transport in via proton symport (SO4t2)
   H+ [extracellular space] + sulfate [extracellular space] <-> H+ [cytosol] + sulfate [cytosol]
   Genes: g.25560.CDS.1462 or g.25560.CDS.207

421. spermidine transport via ABC system (SPMDabc), EC 3.6.3.31
   ATP [cytosol] + H2O [cytosol] + Spermidine [extracellular space] -> ADP [cytosol] + H+ [cytosol] + phosphate [cytosol] + Spermidine [cytosol]
   Genes: g.25560.CDS.2363 and g.25560.CDS.2162 and g.25560.CDS.2002 and unknown genes and g.25560.CDS.2321 and unknown gene

422. transport of D-Glucuronate Sulfinpyrazone Glucuronide (SPZ_GLCt)
   Sulfinpyrazone Glucuronide [extracellular space] -> Sulfinpyrazone Glucuronide [cytosol]
   Genes: 1212545.3.1249_58.peg

423. transport of D-Glucuronate Sulfinpyrazone Sulfone Glucuronide (SPZ_SFN_GLCt)
   Sulfinpyrazone Sulfone Glucuronide [extracellular space] -> Sulfinpyrazone Sulfone Glucuronide [cytosol]
   Genes: 1212545.3.1249_58.peg

424. beta-glucuronidase reaction product export Sulfinpyrazone Sulfone (SPZ_SFNte)
   Sulfinpyrazone Sulfone [cytosol] -> Sulfinpyrazone Sulfone [extracellular space]

425. beta-glucuronidase reaction product export Sulfinpyrazone (SPZte)
   Sulfinpyrazone [cytosol] -> Sulfinpyrazone [extracellular space]

426. transport of D-Glucuronate Sitagliptin M3 (Ether Glucuronide Conjugate Of A Hydroxylated Derivative) (STG_M3t)
   Sitagliptin M3 (Ether Glucuronide Conjugate Of A Hydroxylated Derivative) [extracellular space] -> Sitagliptin M3 (Ether Glucuronide Conjugate Of A Hydroxylated Derivative) [cytosol]
   Genes: 1212545.3.1249_58.peg

427. transport of D-Glucuronate Sitagliptin M4 (N-Carbomyl Glucuronide Conjugate) (STG_M4t)
   Sitagliptin M4 (N-Carbomyl Glucuronide Conjugate) [extracellular space] -> Sitagliptin M4 (N-Carbomyl Glucuronide Conjugate) [cytosol]
   Genes: 1212545.3.1249_58.peg

428. beta-glucuronidase reaction product export Sitagliptin (STGte)
   Sitagliptin [cytosol] -> Sitagliptin [extracellular space]

429. stachyose transport via ABC system (import) (STYSabc)
   ATP [cytosol] + H2O [cytosol] + Stachyose [extracellular space] -> ADP [cytosol] + H+ [cytosol] + phosphate [cytosol] + Stachyose [cytosol]

430. succinate transport via proton symport (SUCCt2r)
   H+ [extracellular space] + Succinate [extracellular space] <-> H+ [cytosol] + Succinate [cytosol]

431. sucrose transport via PEP:Pyr PTS (SUCpts), EC 2.7.1.69
   Phosphoenolpyruvate [cytosol] + Sucrose [extracellular space] -> Pyruvate [cytosol] + Sucrose 6-phosphate [cytosol]
   Genes: g.25560.CDS.2407 and g.25560.CDS.2125 and g.25560.CDS.1715 and g.25560.CDS.1715

432. transport of D-Glucuronate S-4-Hydroxywarfarin Glucuronate (S_4OH_WARF_GLCt)
   S-4-Hydroxywarfarin Glucuronate [extracellular space] -> S-4-Hydroxywarfarin Glucuronate [cytosol]
   Genes: 1212545.3.1249_58.peg

433. beta-glucuronidase reaction product export S-4-Hydroxywarfarin (S_4OH_WARFte)
   S-4-Hydroxywarfarin [cytosol] -> S-4-Hydroxywarfarin [extracellular space]

434. transport of D-Glucuronate S-6-Hydroxywarfarin Glucuronate (S_6OH_WARF_GLCt)
   S-6-Hydroxywarfarin Glucuronate [extracellular space] -> S-6-Hydroxywarfarin Glucuronate [cytosol]
   Genes: 1212545.3.1249_58.peg

435. beta-glucuronidase reaction product export S-6-Hydroxywarfarin (S_6OH_WARFte)
   S-6-Hydroxywarfarin [cytosol] -> S-6-Hydroxywarfarin [extracellular space]

436. transport of D-Glucuronate N-(2-Methyl-3-Chlorophenyl)-Anthranilic Acid (TATt)
   N-(2-Methyl-3-Chlorophenyl)-Anthranilic Acid [extracellular space] -> N-(2-Methyl-3-Chlorophenyl)-Anthranilic Acid [cytosol]
   Genes: 1212545.3.1249_58.peg

437. transport of D-Glucuronate Troglitazone Glucuronide (TGZ_GLCt)
   Troglitazone Glucuronide [extracellular space] -> Troglitazone Glucuronide [cytosol]
   Genes: 1212545.3.1249_58.peg

438. beta-glucuronidase reaction product export Troglitazone (TGZte)
   Troglitazone [cytosol] -> Troglitazone [extracellular space]

439. Thymidine Transport in via Proton Symport Reversible (THMDt2r)
   H+ [extracellular space] + Thymidine [extracellular space] <-> H+ [cytosol] + Thymidine [cytosol]
   Genes: g.25560.CDS.308

440. thiamine transport via ABC system (THMabc)
   ATP [cytosol] + H2O [cytosol] + Thiamin [extracellular space] -> ADP [cytosol] + H+ [cytosol] + phosphate [cytosol] + Thiamin [cytosol]
   Genes: g.25560.CDS.2403 and g.25560.CDS.2098 and unknown gene

441. beta-glucuronidase reaction product export thiomethyl-sulphoxide-conjugate-acetaminophen (THSACMPte)
   thiomethyl-sulphoxide-conjugate-acetaminophen [cytosol] -> thiomethyl-sulphoxide-conjugate-acetaminophen [extracellular space]

442. beta-glucuronidase reaction product export Tolfenamic Acid 1A (TLF_A_1Ate)
   Tolfenamic Acid 1A [cytosol] -> Tolfenamic Acid 1A [extracellular space]

443. beta-glucuronidase reaction product export Tolfenamic Acid 1B (TLF_A_1Bte)
   Tolfenamic Acid 1B [cytosol] -> Tolfenamic Acid 1B [extracellular space]

444. beta-glucuronidase reaction product export Tolfenamic Acid 1X (TLF_A_1Xte)
   Tolfenamic Acid 1X [cytosol] -> Tolfenamic Acid 1X [extracellular space]

445. beta-glucuronidase reaction product export Tolfenamic Acid 2A (TLF_A_2Ate)
   Tolfenamic Acid 2A [cytosol] -> Tolfenamic Acid 2A [extracellular space]

446. beta-glucuronidase reaction product export Tolfenamic Acid 2 (TLF_A_2te)
   Tolfenamic Acid 2 [cytosol] -> Tolfenamic Acid 2 [extracellular space]

447. beta-glucuronidase reaction product export Tolfenamic Acid 3 (TLF_A_3te)
   Tolfenamic Acid 3 [cytosol] -> Tolfenamic Acid 3 [extracellular space]

448. beta-glucuronidase reaction product export Tolfenamic Acid 4 (TLF_A_4te)
   Tolfenamic Acid 4 [cytosol] -> Tolfenamic Acid 4 [extracellular space]

449. transport of D-Glucuronate N-(2-Hydroxymethyl-3-Chlorophenyl)-Anthranilic Acid (TLF_A_M1t)
   N-(2-Hydroxymethyl-3-Chlorophenyl)-Anthranilic Acid [extracellular space] -> N-(2-Hydroxymethyl-3-Chlorophenyl)-Anthranilic Acid [cytosol]
   Genes: 1212545.3.1249_58.peg

450. transport of D-Glucuronate N-(2-Hydroxymethyl-3-Chloro-4-Hydroxyphenyl)-Anthranilic Acid (TLF_A_M2t)
   N-(2-Hydroxymethyl-3-Chloro-4-Hydroxyphenyl)-Anthranilic Acid [extracellular space] -> N-(2-Hydroxymethyl-3-Chloro-4-Hydroxyphenyl)-Anthranilic Acid [cytosol]
   Genes: 1212545.3.1249_58.peg

451. transport of D-Glucuronate N-(2-Formyl-3-Chlorophenyl) Anthranilic Acid (TLF_A_M3t)
   N-(2-Formyl-3-Chlorophenyl) Anthranilic Acid [extracellular space] -> N-(2-Formyl-3-Chlorophenyl) Anthranilic Acid [cytosol]
   Genes: 1212545.3.1249_58.peg

452. transport of D-Glucuronate Tolfenamic Acid M4A (TLF_A_M4At)
   Tolfenamic Acid M4A [extracellular space] -> Tolfenamic Acid M4A [cytosol]
   Genes: 1212545.3.1249_58.peg

453. transport of D-Glucuronate N-(2-Methyl-3- Chloro-4-Hydroxyphenyl)-Anthranilic Acid (TLF_A_M4t)
   N-(2-Methyl-3- Chloro-4-Hydroxyphenyl)-Anthranilic Acid [extracellular space] -> N-(2-Methyl-3- Chloro-4-Hydroxyphenyl)-Anthranilic Acid [cytosol]
   Genes: 1212545.3.1249_58.peg

454. transport of D-Glucuronate Tolfenamic Acid M5A (TLF_A_M5At)
   Tolfenamic Acid M5A [extracellular space] -> Tolfenamic Acid M5A [cytosol]
   Genes: 1212545.3.1249_58.peg

455. transport of D-Glucuronate Tolfenamic Acid M5B (TLF_A_M5Bt)
   Tolfenamic Acid M5B [extracellular space] -> Tolfenamic Acid M5B [cytosol]
   Genes: 1212545.3.1249_58.peg

456. transport of D-Glucuronate N-(2-Carboxy-3-Chlorophenyl)-Anthranilic Acid (TLF_A_M6t)
   N-(2-Carboxy-3-Chlorophenyl)-Anthranilic Acid [extracellular space] -> N-(2-Carboxy-3-Chlorophenyl)-Anthranilic Acid [cytosol]
   Genes: 1212545.3.1249_58.peg

457. transport of D-Glucuronate N-(2-Methyl-3-Chloro-4-Metoxyphenyl)-Anthranilic Acid (TLF_A_M9t)
   N-(2-Methyl-3-Chloro-4-Metoxyphenyl)-Anthranilic Acid [extracellular space] -> N-(2-Methyl-3-Chloro-4-Metoxyphenyl)-Anthranilic Acid [cytosol]
   Genes: 1212545.3.1249_58.peg

458. beta-glucuronidase reaction product export Tolfenamic Acid (TLF_Ate)
   Tolfenamic Acid [cytosol] -> Tolfenamic Acid [extracellular space]

459. transport of D-Glucuronate Telmisartan Glucuronide (TLMS_GLCt)
   Telmisartan Glucuronide [extracellular space] -> Telmisartan Glucuronide [cytosol]
   Genes: 1212545.3.1249_58.peg

460. beta-glucuronidase reaction product export Telmisartan (TLMSte)
   Telmisartan [cytosol] -> Telmisartan [extracellular space]

461. beta-glucuronidase reaction product export thiomethyl-conjugate-acetaminophen (TMACMPte)
   thiomethyl-conjugate-acetaminophen [cytosol] -> thiomethyl-conjugate-acetaminophen [extracellular space]

462. transport of D-Glucuronate Tolcapone N-Acetyl Amino Glucuronide (TOLCP_AC_GLCt)
   Tolcapone N-Acetyl Amino Glucuronide [extracellular space] -> Tolcapone N-Acetyl Amino Glucuronide [cytosol]
   Genes: 1212545.3.1249_58.peg

463. beta-glucuronidase reaction product export Tolcapone N-Acetyl Amino Metabolite (TOLCP_ACte)
   Tolcapone N-Acetyl Amino Metabolite [cytosol] -> Tolcapone N-Acetyl Amino Metabolite [extracellular space]

464. transport of D-Glucuronate Tolcapone Amine Glucuronide (TOLCP_AM_GLCt)
   Tolcapone Amine Glucuronide [extracellular space] -> Tolcapone Amine Glucuronide [cytosol]
   Genes: 1212545.3.1249_58.peg

465. beta-glucuronidase reaction product export Tolcapone Amine Derivative (TOLCP_AMte)
   Tolcapone Amine Derivative [cytosol] -> Tolcapone Amine Derivative [extracellular space]

466. transport of D-Glucuronate Tolcapone 3-Beta-D-Glucuronide (TOLCP_GLCt)
   Tolcapone 3-Beta-D-Glucuronide [extracellular space] -> Tolcapone 3-Beta-D-Glucuronide [cytosol]
   Genes: 1212545.3.1249_58.peg

467. beta-glucuronidase reaction product export Tolcapone?è (TOLCPte)
   Tolcapone [cytosol] -> Tolcapone [extracellular space]

468. beta-glucuronidase reaction product export Tempol Hydroxylamine (TPNOHte)
   Tempol Hydroxylamine [cytosol] -> Tempol Hydroxylamine [extracellular space]

469. transport of D-Glucuronate Tempol 1-O-Glucuronide And 4-O-Glucoside (TPNO_1GLC_4Gt)
   Tempol 1-O-Glucuronide And 4-O-Glucoside [extracellular space] -> Tempol 1-O-Glucuronide And 4-O-Glucoside [cytosol]
   Genes: 1212545.3.1249_58.peg

470. transport of D-Glucuronate Tempol 4-O-Glucuronide (TPNO_4GLCt)
   Tempol 4-O-Glucuronide [extracellular space] -> Tempol 4-O-Glucuronide [cytosol]
   Genes: 1212545.3.1249_58.peg

471. beta-glucuronidase reaction product export Tempol 4-O-Glucoside (TPNO_4Gte)
   Tempol 4-O-Glucoside [cytosol] -> Tempol 4-O-Glucoside [extracellular space]

472. trehalose transport via PEP:Pyr PTS (TREpts), EC 2.7.1.69
   Phosphoenolpyruvate [cytosol] + Trehalose [extracellular space] -> Pyruvate [cytosol] + alpha,alpha-Trehalose 6-phosphate [cytosol]
   Genes: g.25560.CDS.2407 and (g.25560.CDS.1486 or g.25560.CDS.1908) and g.25560.CDS.2125 and (g.25560.CDS.1486 or g.25560.CDS.1908)

473. transport of D-Glucuronate thiomethyl-sulphoxide-acetaminophen-glucuronide (TSACMGLUCt)
   thiomethyl-sulphoxide-acetaminophen-glucuronide [extracellular space] -> thiomethyl-sulphoxide-acetaminophen-glucuronide [cytosol]
   Genes: 1212545.3.1249_58.peg

474. uracil transport in via proton symport (URAt2)
   H+ [extracellular space] + uracil [extracellular space] -> H+ [cytosol] + uracil [cytosol]
   Genes: g.25560.CDS.2474

475. Uridine Transport in via Proton Symport Reversible (URIt2r)
   H+ [extracellular space] + Uridine [extracellular space] <-> H+ [cytosol] + Uridine [cytosol]
   Genes: g.25560.CDS.308

476. L-valine reversible transport via proton symport (VALt2r)
   H+ [extracellular space] + L-valine [extracellular space] <-> H+ [cytosol] + L-valine [cytosol]
   Genes: g.25560.CDS.2275 or g.25560.CDS.1257

477. L-Valine Transport in via Sodium Symport (VALt4)
   Sodium [extracellular space] + L-valine [extracellular space] -> Sodium [cytosol] + L-valine [cytosol]
   Genes: 1212545.3.1181_27.peg or 1212545.3.2439_27.peg

478. xanthine transport in via proton symport (XANt2)
   H+ [extracellular space] + Xanthine [extracellular space] -> H+ [cytosol] + Xanthine [cytosol]
   Genes: 1212545.3.412.peg or 1212545.3.413.peg

479. D-xylose transport via ABC system (XYLabc)
   ATP [cytosol] + H2O [cytosol] + aldehydo-D-xylose [extracellular space] -> ADP [cytosol] + H+ [cytosol] + phosphate [cytosol] + aldehydo-D-xylose [cytosol]

480. D-Xylose Reversible Transport (XYLt)
   aldehydo-D-xylose [extracellular space] <-> aldehydo-D-xylose [cytosol]
   Genes: g.25560.CDS.210 or (g.25560.CDS.93 and unknown gene)

481. zinc transport via ABC system (ZNabc), EC 3.6.3.5
   ATP [cytosol] + H2O [cytosol] + Zinc [extracellular space] -> ADP [cytosol] + H+ [cytosol] + phosphate [cytosol] + Zinc [cytosol]
   Genes: g.25560.CDS.1224 and g.25560.CDS.1850 and g.25560.CDS.1813

482. Transport of estriol-16-glucuronide (estriolup)
   16-Glucuronide-estriol [extracellular space] -> 16-Glucuronide-estriol [cytosol]
   Genes: 1212545.3.1249_58.peg

483. Major Facilitator (Mfs) Tcdb:2.A.18.6.3 (r1144)
   L-glutamate [extracellular space] + Sodium [extracellular space] -> L-glutamate [cytosol] + Sodium [cytosol]
   Genes: g.25560.CDS.1530 or g.25560.CDS.355

484. Y+Lat2 Utilized Transport (r1667)
   L-arginine [extracellular space] + Ornithine [cytosol] <-> L-arginine [cytosol] + Ornithine [extracellular space]
   Genes: 1212545.3.742.peg or 1212545.3.944.peg

485. Major Facilitator(MFS) TCDB:2.A.1.14.6 (r2137)
   Chloride [extracellular space] <-> Chloride [cytosol]

486. 7-Aminoclonazepam transport, reversible, hypothetical reaction (t7ACZP)
   7-Aminoclonazepam [extracellular space] <-> 7-Aminoclonazepam [cytosol]

487. 7-Amino Nitrozepam transport, reversible, hypothetical reaction (tANZP)
   7-Amino Nitrozepam [extracellular space] <-> 7-Amino Nitrozepam [cytosol]

488. Clonazepam transport, reversible, hypothetical reaction (tCZP)
   Clonazepam [extracellular space] <-> Clonazepam [cytosol]

489. Nitrosochloramphenicol transport, reversible, hypothetical reaction (tNCAP)
   Nitrosochloramphenicol [extracellular space] <-> Nitrosochloramphenicol [cytosol]

490. Nitrazepam transport, reversible, hypothetical reaction (tNZP)
   Nitrazepam, Benzalin, Neozepam [extracellular space] <-> Nitrazepam, Benzalin, Neozepam [cytosol]

491. beta-glucuronidase reaction product export Chloramphenicol (CHLPHNCLte)
   Chloramphenicol [cytosol] -> Chloramphenicol [extracellular space]

492. Chloramphenicol transport, reversible, hypothetical reaction (tCAP)
   Chloramphenicol [extracellular space] <-> Chloramphenicol [cytosol]

493. Copper transport via ABC system (Cuabc), EC 3.6.3.4
   ATP [cytosol] + Cu2+ [extracellular space] + H2O [cytosol] -> ADP [cytosol] + Cu2+ [cytosol] + H+ [cytosol] + phosphate [cytosol]
   Genes: g.25560.CDS.2139 or g.25560.CDS.169 or g.25560.CDS.1340

494. Copper export via ATPase (Cut1), EC 3.6.3, 3.6.3.4
   ATP [cytosol] + Cu2+ [cytosol] + H2O [cytosol] -> ADP [cytosol] + Cu2+ [extracellular space] + H+ [cytosol] + phosphate [cytosol]
   Genes: g.25560.CDS.1340 or g.25560.CDS.169 or g.25560.CDS.2139

495. Transport of L-Histidine by Y+ Transporter (HISCAT1)
   L-histidine [cytosol] <-> L-histidine [extracellular space]
   Genes: 1212545.3.1348_16.peg

496. L histidine transport in via proton symport (HISt2)
   H+ [extracellular space] + L-histidine [extracellular space] -> H+ [cytosol] + L-histidine [cytosol]

497. transport of D-Glucuronate Hesperetin 3-O-Glucuronide (Aglycone Of Hesperidin) (HST_3_GLCt)
   Hesperetin 3-O-Glucuronide (Aglycone Of Hesperidin) [extracellular space] -> Hesperetin 3-O-Glucuronide (Aglycone Of Hesperidin) [cytosol]
   Genes: 1212545.3.1249_58.peg

498. beta-glucuronidase reaction product export Hesperetin 3-O-Glucuronide (Aglycone Of Hesperidin) (HST_3_GLCte)
   Hesperetin 3-O-Glucuronide (Aglycone Of Hesperidin) [cytosol] -> Hesperetin 3-O-Glucuronide (Aglycone Of Hesperidin) [extracellular space]

499. transport of D-Glucuronate Hesperetin 7-O-Glucuronide (Aglycone Of Hesperidin) (HST_7_GLCt)
   Hesperetin 7-O-Glucuronide (Aglycone Of Hesperidin) [extracellular space] -> Hesperetin 7-O-Glucuronide (Aglycone Of Hesperidin) [cytosol]
   Genes: 1212545.3.1249_58.peg

500. beta-glucuronidase reaction product export Hesperetin 7-O-Glucuronide (Aglycone Of Hesperidin) (HST_7_GLCte)
   Hesperetin 7-O-Glucuronide (Aglycone Of Hesperidin) [cytosol] -> Hesperetin 7-O-Glucuronide (Aglycone Of Hesperidin) [extracellular space]

501. potassium transport via uniport reversible (facilitated diffusion) (Kt1r)
   potassium [extracellular space] <-> potassium [cytosol]

502. potassium proton antiporter irreversible (Kt3)
   H+ [extracellular space] + potassium [cytosol] -> H+ [cytosol] + potassium [extracellular space]
   Genes: g.25560.CDS.1641 or g.25560.CDS.2338

503. malate-H+/na1[c]-lactate antiporter (L_LACNa1t)
   2 H+ [extracellular space] + L-lactate [cytosol] + L-malate [extracellular space] + Sodium [cytosol] <-> 2 H+ [cytosol] + L-lactate [extracellular space] + L-malate [cytosol] + Sodium [extracellular space]
   Genes: g.25560.CDS.731

504. L-lactate reversible transport reversible (L_LACt)
   L-lactate [extracellular space] <-> L-lactate [cytosol]

505. L-lactate reversible transport in via proton symport irreversible (L_LACt2)
   H+ [extracellular space] + L-lactate [extracellular space] -> H+ [cytosol] + L-lactate [cytosol]

506. Na+ lactate / malate H+ antiporter (MALLACDt)
   H+ [cytosol] + D-lactate [extracellular space] + L-malate [cytosol] + Sodium [extracellular space] <-> H+ [extracellular space] + D-lactate [cytosol] + L-malate [extracellular space] + Sodium [cytosol]
   Genes: g.25560.CDS.731

507. na1[c]/malate symporter (MALNAt)
   L-malate [extracellular space] + Sodium [extracellular space] <-> L-malate [cytosol] + Sodium [cytosol]
   Genes: g.25560.CDS.731 or (g.25560.CDS.1463 or g.25560.CDS.1939)

508. L malate transport in via proton symport (MALt2)
   H+ [extracellular space] + L-malate [extracellular space] -> H+ [cytosol] + L-malate [cytosol]
   Genes: g.25560.CDS.1463 or g.25560.CDS.1939

509. magnesium transport via ABC system (MG2abc), EC 3.6.3.2
   ATP [cytosol] + H2O [cytosol] + magnesium [extracellular space] -> ADP [cytosol] + H+ [cytosol] + magnesium [cytosol] + phosphate [cytosol]

510. magnesium transport in/out via permease (no H+) (MGt5)
   magnesium [cytosol] <-> magnesium [extracellular space]
   Genes: g.25560.CDS.1393 or g.25560.CDS.1545

511. D-ribose transport out via ABC system (RIBABCte)
   ATP [cytosol] + H2O [cytosol] + D-ribose [cytosol] -> ADP [cytosol] + H+ [cytosol] + phosphate [cytosol] + D-ribose [extracellular space]
   Genes: unknown genes and g.25560.CDS.695 and unknown gene

512. D-ribose transport via ABC system (RIBabc), EC 3.6.3.17
   ATP [cytosol] + H2O [cytosol] + D-ribose [extracellular space] -> ADP [cytosol] + H+ [cytosol] + phosphate [cytosol] + D-ribose [cytosol]
   Genes: unknown genes and g.25560.CDS.695 and unknown gene) or g.25560.CDS.726

513. transport of D-Glucuronate N-(2-Methyl-3-Chloro-5-Hydroxyphenyl)-Anthranilic Acid (TLF_A_M5t)
   N-(2-Methyl-3-Chloro-5-Hydroxyphenyl)-Anthranilic Acid [extracellular space] -> N-(2-Methyl-3-Chloro-5-Hydroxyphenyl)-Anthranilic Acid [cytosol]
   Genes: 1212545.3.1249_58.peg

514. beta-glucuronidase reaction product export N-(2-Methyl-3-Chloro-5-Hydroxyphenyl)-Anthranilic Acid (TLF_A_M5te)
   N-(2-Methyl-3-Chloro-5-Hydroxyphenyl)-Anthranilic Acid [cytosol] -> N-(2-Methyl-3-Chloro-5-Hydroxyphenyl)-Anthranilic Acid [extracellular space]